Organism: Oropetium thomaeum
Source: MapMan bin assignment (PLAZA 5.0)

Genes assigned to this bin (2):
- Ot_Chr6_g12303
- Ot_Chr1_gn30611

MapMan bin: Lipid metabolism > fatty acid biosynthesis > citrate shuttle > cytosolic NAD-dependent malate dehydrogenase
Identifier: 5.1.1.3
Parent bin: Lipid metabolism > fatty acid biosynthesis > citrate shuttle
